Pathway: Biosynthesis of type II polyketide products - Streptomyces pristinaespiralis
KEGG pathway spri01057
Organism: Streptomyces pristinaespiralis (Prokaryotes > Bacteria > Actinomycetota > Streptomyces)
Genes are placed on KEGG's reference pathway by orthology. The organism may not use every step.
Class: Metabolism > Metabolism of terpenoids and polyketides

## Nogalavinone/aklavinone biosynthesis, deoxynogalonate/deoxyaklanonate => nogalavinone/aklavinone (module M00781, complete in this genome)
1. Deoxynogalonate => Nogalonate. Deoxynogalonate + Oxygen <=> Nogalonate + H2O (R09327, EC 1.13.12.22). Catalysed by deoxynogalonate / 12-deoxyaklanonic acid monooxygenase: SPRI_0238.
2. Nogalonate => Methyl nogalonate. Nogalonate + S-Adenosyl-L-methionine <=> Methyl nogalonate + S-Adenosyl-L-homocysteine (R06675, EC 2.1.1.-). Catalysed by O-methyltransferase / aklanonic acid methyltransferase: SPRI_0206.
3. Methyl nogalonate <=> Nogalaviketone (R09328, EC 5.5.1.26). Catalysed by nogalonic acid methyl ester cyclase / aklanonic acid methyl ester cyclase: SPRI_0207, SPRI_7146.
4. Nogalaviketone => Nogalavinone. Nogalaviketone + NADPH + H+ <=> Nogalavinone + NADP+ (R09329, EC 1.1.1.-). Catalysed by nogalaviketone/aklaviketone reductase: SPRI_0205, SPRI_7148.
5. New starting compound: 12-Deoxyaklanonic acid => Aklanonate. 12-Deoxyaklanonic acid + Oxygen <=> Aklanonate + H2O (R06679, EC 1.13.12.-). Catalysed by deoxynogalonate / 12-deoxyaklanonic acid monooxygenase: SPRI_0238.
6. Aklanonate => Methyl aklanonate. Aklanonate + S-Adenosyl-L-methionine <=> Methyl aklanonate + S-Adenosyl-L-homocysteine (R06680, EC 2.1.1.288). Catalysed by O-methyltransferase / aklanonic acid methyltransferase: SPRI_0206.
7. Methyl aklanonate <=> Aklaviketone (R06681, EC 5.5.1.23). Catalysed by nogalonic acid methyl ester cyclase / aklanonic acid methyl ester cyclase: SPRI_0207, SPRI_7146.
8. Aklaviketone => Aklavinone. Aklaviketone + NADPH + H+ <=> Aklavinone + NADP+ (R06682, EC 1.1.1.362). Catalysed by nogalaviketone/aklaviketone reductase: SPRI_0205, SPRI_7148.

## Further reactions
  Pretetramid => 6-Methylpretetramide. S-Adenosyl-L-methionine + Pretetramid <=> S-Adenosyl-L-homocysteine + 6-Methylpretetramide (R09189, EC 2.1.1.-). Catalysed by C-methyltransferase: SPRI_1902.
  6-Methylpretetramide => 4-Hydroxy-6-methylpretetramide. 6-Methylpretetramide + NADPH + Oxygen + H+ <=> 4-Hydroxy-6-methylpretetramide + NADP+ + H2O (R05463, EC 1.14.13.232). Catalysed by 6-methylpretetramide 4-monooxygenase: SPRI_0276, SPRI_7077.
  4-Hydroxy-6-methylpretetramide => 4-Keto-anhydrotetracycline. 4-Hydroxy-6-methylpretetramide + NADPH + Oxygen + H+ <=> 4-Keto-anhydrotetracycline + NADP+ + H2O (R05462, EC 1.14.13.233). Catalysed by 6-methylpretetramide 4-monooxygenase / 4-hydroxy-6-methylpretetramide 12a-monooxygenase: SPRI_0201, SPRI_7152.
  6-Methylpretetramide => 4-Keto-anhydrotetracycline. 6-Methylpretetramide + 2 NADPH + 2 H+ + 2 Oxygen <=> 4-Keto-anhydrotetracycline + 2 NADP+ + 2 H2O (R09190, EC 1.14.13.232, 1.14.13.233). Catalysed by 6-methylpretetramide 4-monooxygenase / 4-hydroxy-6-methylpretetramide 12a-monooxygenase: SPRI_0201, SPRI_7152.
  FMN => Reduced FMN. Reduced FMN + NAD+ <=> FMN + NADH + H+ (R05705, EC 1.5.1.-). Catalysed by flavin reductase ActVB: SPRI_0289, SPRI_7064.
  Methyl nogalonate <=> Auraviketone (R06676, EC 5.5.1.23). Catalysed by nogalonic acid methyl ester cyclase / aklanonic acid methyl ester cyclase: SPRI_0207, SPRI_7146.
  Auraviketone => Auramycinone. Auraviketone + NADPH + H+ <=> Auramycinone + NADP+ (R06677, EC 1.1.1.362). Catalysed by nogalaviketone/aklaviketone reductase: SPRI_0205, SPRI_7148.
  Nogalavinone <=> 1-OH-Nogalamycinone (R09330). Catalysed by C-1 hydroxylase: SPRI_0219.
  Octaketide bicyclic intermediate => (R)-Chiral alcohol. Octaketide bicyclic intermediate + NADPH + H+ <=> (R)-Chiral alcohol + NADP+ (R09309, EC 1.1.1.-). Catalysed by ketoreductase RED2: SPRI_0261, SPRI_7092.
  (R)-Chiral alcohol <=> (R)-Hemiketal (R09310). Catalysed by ketoreductase RED2: SPRI_0261, SPRI_7092.
  7,9,12-Octaketide intermediate 3 => Octaketide bicyclic intermediate. 7,9,12-Octaketide intermediate 3 <=> Octaketide bicyclic intermediate + H2O (R09305, EC 4.-.-.-). Catalysed by cyclase: SPRI_0270, SPRI_5856, SPRI_7083.

## Modules complete in this genome
  Nogalavinone/aklavinone biosynthesis, deoxynogalonate/deoxyaklanonate => nogalavinone/aklavinone (M00781)
